MapMan bin: Coenzyme metabolism > chlorophyll metabolism > chlorophyll catabolism > PAO-phyllobilin pathway > red chlorophyll catabolite reductase (RCCR)
Species: Glycine max
Database: MapMan bin assignment (MapMan store resource 533)
Identifier: 7.13.2.5.4
Parent bin: Coenzyme metabolism > chlorophyll metabolism > chlorophyll catabolism > PAO-phyllobilin pathway

Genes assigned to this bin (2):
- LOC100777640 (red chlorophyll catabolite reductase, chloroplastic-like)
- LOC100780934 (red chlorophyll catabolite reductase, chloroplastic-like)
